Thiamine diphosphate biosynthesis in Arcanobacterium bovis

Class: Cofactor biosynthesis. Proteins placed by automatic annotation (unreviewed entries).

Sub-pathway: 4-amino-2-methyl-5-diphosphomethylpyrimidine from 5-amino-1-(5-phospho-D-ribosyl)imidazole
Step 2 of 3: hydroxymethylpyrimidine kinase (EC 2.7.1.49); phosphooxymethylpyrimidine kinase (EC 2.7.4.7). Genes: thiD (EZJ44_04190, A0A4Q9V293)
  4-amino-5-hydroxymethyl-2-methylpyrimidine + ATP = 4-amino-2-methyl-5-(phosphooxymethyl)pyrimidine + ADP + H(+) [RHEA:23096]
  4-amino-2-methyl-5-(phosphooxymethyl)pyrimidine + ATP = 4-amino-2-methyl-5-(diphosphooxymethyl)pyrimidine + ADP [RHEA:19893]

Sub-pathway: 4-methyl-5-(2-phosphoethyl)-thiazole from 5-(2-hydroxyethyl)-4-methylthiazole
Step 1 of 1: hydroxyethylthiazole kinase (EC 2.7.1.50). Genes: thiM (EZJ44_04180, A0A4V2KR39)
  5-(2-hydroxyethyl)-4-methylthiazole + ATP = 4-methyl-5-(2-phosphooxyethyl)-thiazole + ADP + H(+) [RHEA:24212]

Sub-pathway: thiamine phosphate from 4-amino-2-methyl-5-diphosphomethylpyrimidine and 4-methyl-5-(2-phosphoethyl)-thiazole
Step 1 of 1: thiamine phosphate synthase (EC 2.5.1.3). Genes: thiE (EZJ44_04185, A0A4Q9V061)
  4-methyl-5-(2-phosphooxyethyl)-thiazole + 4-amino-2-methyl-5-(diphosphooxymethyl)pyrimidine + H(+) = thiamine phosphate + diphosphate [RHEA:22328]
  2-[(2R,5Z)-2-carboxy-4-methylthiazol-5(2H)-ylidene]ethyl phosphate + 4-amino-2-methyl-5-(diphosphooxymethyl)pyrimidine + 2 H(+) = thiamine phosphate + CO2 + diphosphate [RHEA:47844]
  2-(2-carboxy-4-methylthiazol-5-yl)ethyl phosphate + 4-amino-2-methyl-5-(diphosphooxymethyl)pyrimidine + 2 H(+) = thiamine phosphate + CO2 + diphosphate [RHEA:47848]

Sub-pathway: thiamine diphosphate from thiamine phosphate
Step 1 of 1: thiamine-phosphate kinase (EC 2.7.4.16). Genes: thiL (EZJ44_04340, A0A4Q9V094)
  thiamine phosphate + ATP = thiamine diphosphate + ADP [RHEA:15913]

Not placed at a step:
Member: pyridoxal kinase (EC 2.7.1.35). Genes: thiD (EZJ44_06760, A0A4Q9UZ37)
  pyridoxal + ATP = pyridoxal 5'-phosphate + ADP + H(+) [RHEA:10224]
